acetaldehyde biosynthesis I in Corynebacterium pseudopelargi
Subsystem of Corynebacterium-Pseudopelargi (paromita98/RECONSTRUCTION-OF-GENOME-SCALE-METABOLIC-MODEL), a genome-scale metabolic model of Corynebacterium pseudopelargi. It holds 17 reactions and 2 genes.

1. Ethanol:NAD+ oxidoreductase (rxn00543_c0), EC 1.1.1.1
   NAD + Ethanol ⇌ H+ + NADH + Acetaldehyde  (cytosol)
   KEGG R00754; MetaNetX MNXR95725

2. Glycerol:NAD+ oxidoreductase (rxn00763_c0), EC 1.1.1.21, 1.1.1.139
   NAD + Glycerol ⇌ H+ + NADH + D-Glyceraldehyde  (cytosol)
   Genes: NZ_CP033898_1_1696358_1695549
   KEGG R01036; MetaNetX MNXR95709

3. Retinol:NAD+ oxidoreductase (rxn01530_c0), EC 1.1.1.105
   NAD + Retinol ⇌ H+ + NADH + Retinal  (cytosol)
   Genes: NZ_CP033898_1_7970_8752
   KEGG R02124; MetaNetX MNXR103439

4. Propane-1,3-diol:NAD+ 1-oxidoreductase (rxn01710_c0), EC 1.1.1.1
   H+ + NADH + Propanal ⇌ NAD + Optal  (cytosol)
   KEGG R02377; MetaNetX MNXR95727

5. Phenylethylalcohol:NAD+ oxidoreductase (rxn01902_c0), EC 1.1.1.90
   NAD + 2-phenylethanol ⇌ H+ + NADH + alpha-Tolualdehyde  (cytosol)
   KEGG R02611; MetaNetX MNXR95722

6. 4-Hydroxyphenylethanol:NAD+ oxidoreductase (rxn02996_c0), EC 1.1.1.90
   NAD + Tyrosol ⇌ H+ + NADH + 4-Hydroxyphenylacetaldehyde  (cytosol)
   KEGG R04304; MetaNetX MNXR108795

7. rxn03282 (rxn03282_c0), EC 1.1.1.1
   NAD + 5beta-Cholestane-3alpha,7alpha,26-triol ⇌ H+ + NADH + 3alpha,7alpha-Dihydroxy-5beta-cholestan-26-al  (cytosol)
   KEGG R04805; MetaNetX MNXR109129

8. 3,4-Dihydroxyphenylethyleneglycol:NAD+ oxidoreductase (rxn03333_c0), EC 1.1.1.1
   NAD + 3,4-Dihydroxyphenylethyleneglycol ⇌ H+ + NADH + 3,4-Dihydroxymandelaldehyde  (cytosol)
   KEGG R04880; MetaNetX MNXR94833

9. 3-Methylbutanol:NAD(P) oxidoreductase (rxn03955_c0), EC 1.1.1.1
   NAD + Isoamyl alcohol ⇌ H+ + NADH + 3-Methylbutanal  (cytosol)
   MetaNetX MNXR95720

10. 1-hydroxymethylnaphthalene:NAD+ oxidoreductase (rxn04726_c0), EC 1.1.1.1
   NAD + 1-Naphthalenemethanol ⇌ H+ + NADH + 1-Naphthaldehyde  (cytosol)
   KEGG R06917; MetaNetX MNXR110642

11. (2-naphthyl)methanol:NAD+ oxidoreductase (rxn04736_c0), EC 1.1.1.1
   NAD + (2-Naphthyl)methanol ⇌ H+ + NADH + 2-Naphthaldehyde  (cytosol)
   KEGG R06927; MetaNetX MNXR110652

12. Trichloroethanol:NAD+ oxidoreductase (rxn04908_c0), EC 1.1.1.1
   H+ + NADH + Chloral hydrate → H2O + NAD + Trichloroethanol  (cytosol)
   KEGG R07105; MetaNetX MNXR110813

13. alcophosphamide:NAD+ oxidoreductase (rxn11809_c0), EC 1.1.1.1
   H+ + NADH + Aldophosphamide ⇌ NAD + Alcophosphamide  (cytosol)
   KEGG R08281; MetaNetX MNXR111836

14. 2-phenyl-1,3-propanediol monocarbamate:NAD+ oxidoreductase (rxn11834_c0), EC 1.1.1.1
   NAD + 2-Phenyl-1,3-propanediol monocarbamate ⇌ H+ + NADH + 3-Carbamoyl-2-phenylpropionaldehyde  (cytosol)
   KEGG R08306; MetaNetX MNXR111858

15. 4-hydroxy-5-phenyltetrahydro-1,3-oxazin-2-one:NAD+ oxidoreductase (rxn11838_c0), EC 1.1.1.1
   NAD + 4-Hydroxy-5-phenyltetrahydro-1,3-oxazin-2-one ⇌ H+ + NADH + 5-Phenyl-1,3-oxazinane-2,4-dione  (cytosol)
   KEGG R08310; MetaNetX MNXR111862

16. trans-3-Chloro-2-propene-1-ol:NAD+ oxidoreductase (rxn14054_c0), EC 1.1.1.1
   NAD + trans-3-Chloro-2-propene-1-ol ⇌ H+ + NADH + 3-Chloroallyl aldehyde  (cytosol)
   KEGG R05233; MetaNetX MNXR109409

17. cis-3-Chloro-2-propene-1-ol:NAD+ oxidoreductase (rxn14089_c0), EC 1.1.1.1
   NAD + cis-3-Chloro-2-propene-1-ol ⇌ H+ + NADH + cis-3-Chloroallyl aldehyde  (cytosol)
   KEGG R05234; MetaNetX MNXR109410